S-adenosyl-L-methionine biosynthesis in Halomonas chromatireducens

Class: Amino-acid biosynthesis. Proteins placed by automatic annotation (unreviewed entries).

Sub-pathway: S-adenosyl-L-methionine from L-methionine
Step 1 of 1: methionine adenosyltransferase (EC 2.5.1.6). Genes: metK (LOKO_00045, A0A0X8HAZ9)
  L-methionine + ATP + H2O = S-adenosyl-L-methionine + phosphate + diphosphate [RHEA:21080]
